MapMan bin: Cellular respiration > oxidative phosphorylation > ATP synthase complex > peripheral MF1 subcomplex > subunit delta/OSCP
Species: Miscanthus sinensis
Database: MapMan bin assignment (PLAZA 5.0)
Identifier: 2.4.6.2.4
Parent bin: Cellular respiration > oxidative phosphorylation > ATP synthase complex > peripheral MF1 subcomplex

Genes assigned to this bin (2):
- Misin07G463000
- Misin08G259100
